Polyketide sugar unit biosynthesis - Nocardioides piscis
KEGG pathway npi00523
Organism: Nocardioides piscis (Prokaryotes > Bacteria > Actinomycetota > Nocardioides)
Genes are placed on KEGG's reference pathway by orthology. The organism may not use every step.
Class: Metabolism > Metabolism of terpenoids and polyketides

dTDP-L-Rha biosynthesis, Glc-1P => dTDP-L-Rha (module M00793, complete in this genome):
1) D-Glucose 1-phosphate => dTDP-glucose. dTTP + D-Glucose 1-phosphate <=> Diphosphate + dTDP-glucose (R02328, EC 2.7.7.24). Catalysed by glucose-1-phosphate thymidylyltransferase: rfbA (G7071_07325).
2) dTDP-glucose => dTDP-4-oxo-6-deoxy-D-glucose. dTDP-glucose <=> dTDP-4-oxo-6-deoxy-D-glucose + H2O (R06513, EC 4.2.1.46). Catalysed by dTDP-glucose 4,6-dehydratase: rfbB (G7071_07310).
3) dTDP-4-oxo-6-deoxy-D-glucose <=> dTDP-4-dehydro-beta-L-rhamnose (R06514, EC 5.1.3.13). Catalysed by dTDP-4-dehydrorhamnose 3,5-epimerase/reductase: G7071_07305.
4) dTDP-4-dehydro-beta-L-rhamnose => dTDP-L-rhamnose. dTDP-L-rhamnose + NADP+ <=> dTDP-4-dehydro-beta-L-rhamnose + NADPH + H+ (R02777, EC 1.1.1.133). Catalysed by dTDP-4-dehydrorhamnose 3,5-epimerase/reductase: G7071_07305.

Modules complete in this genome:
- dTDP-L-Rha biosynthesis, Glc-1P => dTDP-L-Rha (M00793)
